Pentose and glucuronate interconversions - Microbacterium elymi
KEGG pathway mely00040
Organism: Microbacterium elymi (Prokaryotes > Bacteria > Actinomycetota > Microbacterium)
Derived from the reference map by orthology, which does not show that the pathway is active here.
Only part of this genome's gene assignments is listed here.
Class: Metabolism > Carbohydrate metabolism

Reactions
  beta-D-Glucuronoside => D-Glucuronate. H2O + beta-D-Glucuronoside <=> D-Glucuronate + Alcohol (R01478, EC 3.2.1.31). Catalysed by beta-glucuronidase: uidA (L2X98_28105).
  Xylitol <=> D-Xylulose. Xylitol + NAD+ <=> D-Xylulose + NADH + H+ (R01896, EC 1.1.1.14). Catalysed by L-iditol 2-dehydrogenase: L2X98_23270.
  D-Xylulose <=> D-Xylulose 5-phosphate. ATP + D-Xylulose <=> ADP + D-Xylulose 5-phosphate (R01639, EC 2.7.1.17). Catalysed by xylulokinase: L2X98_25395.
  D-Glucuronate <=> D-Fructuronate (R01482, EC 5.3.1.12). Catalysed by glucuronate isomerase: uxaC (L2X98_28095).
  D-Fructuronate <=> D-Mannonate. D-Mannonate + NAD+ <=> D-Fructuronate + NADH + H+ (R02454, EC 1.1.1.57). Catalysed by fructuronate reductase: L2X98_28100.
  D-Galacturonate <=> D-Tagaturonate (R01983, EC 5.3.1.12). Catalysed by glucuronate isomerase: uxaC.
  L-Xylulose <=> L-Xylulose 1-phosphate. ATP + L-Xylulose <=> ADP + L-Xylulose 1-phosphate (R01902, EC 2.7.1.5). Catalysed by rhamnulokinase: L2X98_32500.
  D-Ribulose 5-phosphate <=> D-Xylulose 5-phosphate (R01529, EC 5.1.3.1). Catalysed by ribulose-phosphate 3-epimerase: rpe (L2X98_18535).
  D-Ribitol 5-phosphate <=> D-Ribulose 5-phosphate. D-Ribitol 5-phosphate + NADP+ <=> D-Ribulose 5-phosphate + NADPH + H+ (R01525, EC 1.1.1.405). Catalysed by ribitol-5-phosphate 2-dehydrogenase (NADP+) / D-ribitol-5-phosphate cytidylyltransferase: L2X98_21190.
  D-Ribulose <=> D-Ribulose 5-phosphate. ATP + D-Ribulose <=> ADP + D-Ribulose 5-phosphate (R01526, EC 2.7.1.47). Catalysed by D-ribulokinase: L2X98_32585.
  L-Ribulose 5-phosphate <=> D-Xylulose 5-phosphate (R05850, EC 5.1.3.4). Catalysed by L-ribulose-5-phosphate 4-epimerase: L2X98_29860.
  D-Ribitol 5-phosphate <=> CDP-ribitol. CTP + D-Ribitol 5-phosphate <=> Diphosphate + CDP-ribitol (R02921, EC 2.7.7.40). Catalysed by ribitol-5-phosphate 2-dehydrogenase (NADP+) / D-ribitol-5-phosphate cytidylyltransferase: L2X98_21190.
